NAD Metabolism in Rhodoferax saidenbachensis DSM 22694
Subsystem of EMBL GEMs Rhodoferax saidenbachensis DSM 22694, a genome-scale metabolic model of Rhodoferax saidenbachensis DSM 22694. It holds 4 reactions and 2 genes.
The model file names no subsystems; reactions are grouped by the subsystem or pathway that their identifiers have in BiGG, VMH, KEGG or MetaCyc, so a group may be only a fragment of its pathway.

1. Nicotinate-mononucleotide adenylyltransferase (NADS2), EC 6.3.5.1
   ATP + Deamino-NAD+ + L-Glutamine + H2O -> AMP + L-Glutamate + H+ + NAD+ + Diphosphate  (cytosol)
   Genes: WP_029705812.1

2. Nicotinamide ribonucleotide phosphohydrolase (NMNHYD), EC 3.1.3.5
   H2O + NMN -> Phosphate + N Ribosylnicotinamide C11H15N2O5  (cytosol)
   Genes: WP_029707062.1

3. Nicotinate D-ribonucleotide synthase (ATP) (NICRNS), EC 2.7.1.173
   ATP + Nicotinate D-ribonucleoside -> ADP + H+ + Nicotinate D-ribonucleotide  (cytosol)
   Genes: WP_029707062.1

4. 5'-nucleotidase (NT5C), EC 3.1.3.5
   H2O + Nicotinate D-ribonucleotide -> Phosphate + Nicotinate D-ribonucleoside  (cytosol)

Genes: WP_029705812.1, WP_029707062.1